EMBL GEMs Sphingobacterium spiritivorum ATCC 33861: Aromatic Acid Breakdown
Organism: Sphingobacterium spiritivorum ATCC 33861
3 reactions and 4 genes.
The model file names no subsystems; reactions are grouped by the subsystem or pathway that their identifiers have in BiGG, VMH, KEGG or MetaCyc, so a group may be only a fragment of its pathway.

1. HPA permease (3HOXPACt2pp)
   H+ [periplasm] + 3 Hydroxyphenylacetic acid [periplasm] → H+ [cytosol] + 3 Hydroxyphenylacetic acid [cytosol]
   Genes: I6J01_RS16980 [WP_002996222_1]

2. HPA monooxygenase (3HPAOX), EC 1.14.14.9
   H+ + NADH + O2 + 3 Hydroxyphenylacetic acid → H2O + NAD+ + 3-4-Dihydroxyphenylacetate  (cytosol)
   Genes: thiD [WP_002994251_1] and thiM [WP_002994255_1]

3. Phenylacetic acid transport via outer membrane porin (PACt1)
   Phenylacetic acid [extracellular space] ⇌ Phenylacetic acid [periplasm]
   Genes: I6J01_RS13845 [WP_002999054_1]

Genes: I6J01_RS16980, thiD, thiM, I6J01_RS13845